Rhodococcus qingshengii DC2
===========================

Carbohydrate-active enzymes of this genome, by CAZy family (locus or protein name [GenBank protein]).
Taxonomy ID: 334542
Lineage: cellular organisms; Bacteria; Bacillati; Actinomycetota; Actinomycetes; Mycobacteriales; Nocardiaceae; Rhodococcus; Rhodococcus erythropolis group
Glycoside Hydrolases (GH) in 42 proteins; GlycosylTransferases (GT) in 54 proteins; Carbohydrate Esterases (CE) in 9 proteins; Carbohydrate-Binding Modules (CBM) in 7 proteins

GH1
  PI247_13545 [WCT05253.1]
  PI247_16145 [WCT05602.1]
GH2
  PI247_20460 [WCT01080.1]
GH3
  PI247_17920 [WCT00626.1]
  PI247_05425 [WCT03743.1]
GH5
  PI247_27245 (fragment) [WCT02367.1]
  PI247_12645 [WCT05080.1]
GH13
  PI247_18020 [WCT00643.1]
  PI247_16410 (TreY) [WCT00344.1]
  PI247_18440 [WCT00712.1]
GH15
  PI247_17665 [WCT00578.1]
  PI247_03800 (OtsB) [WCT03436.1]
GH16
  PI247_20400 [WCT01068.1]
  PI247_20410 [WCT01070.1]
GH23
  PI247_29480 [WCT05954.1]
  PI247_31855 [WCT06204.1]
  PI247_31180 [WCT06183.1]
GH25
  PI247_28705 [WCT02648.1]
GH43
  PI247_01425 [WCT05732.1]
GH57
  PI247_11515 [WCT05538.1]
GH63
  PI247_28710 [WCT02649.1]
GH71
  PI247_03875 [WCT03449.1]
GH76
  PI247_07060 [WCT04046.1]
GH183
  PI247_26095 [WCT02147.1]
  PI247_26055 [WCT02139.1]
  PI247_18200 [WCT05625.1]
GHnc
  PI247_19715 [WCT00944.1]
  PI247_19960 [WCT00990.1]
  PI247_20380 [WCT01065.1]
  PI247_20760 [WCT01139.1]
  PI247_22145 [WCT01402.1]
  PI247_20260 [WCT01043.1]
  PI247_19720 [WCT00945.1]
  PI247_20765 [WCT01140.1]
  PI247_04375 [WCT03547.1]
  PI247_06505 [WCT03943.1]
  PI247_11075 [WCT04795.1]
GHnc+CBM50
  PI247_13815 [WCT05298.1]
GT1
  PI247_05120 (fragment) [WCT03688.1]
  PI247_13020 [WCT05152.1]
GT2
  PI247_20425 [WCT01073.1]
  PI247_20445 [WCT01077.1]
  PI247_20435 [WCT01075.1]
  PI247_17400 [WCT00528.1]
  PI247_01320 [WCT05730.1]
  PI247_01315 [WCT02978.1]
  PI247_01100 [WCT02937.1]
  PI247_09150 [WCT04436.1]
  PI247_04880 [WCT05458.1]
  PI247_06615 [WCT03963.1]
  PI247_11925 [WCT04949.1]
  PI247_10655 [WCT04722.1]
  PI247_09250 [WCT04454.1]
  PI247_09055 (MftF) [WCT04419.1]
  PI247_01335 [WCT02981.1]
  PI247_06525 [WCT03947.1]
GT4
  PI247_16800 [WCT00418.1]
  PI247_19760 (GlgA) [WCT00952.1]
  PI247_20415 [WCT01071.1]
  PI247_13610 [WCT05260.1]
  PI247_06550 [WCT05480.1]
  PI247_05375 [WCT03734.1]
  PI247_07930 [WCT04211.1]
  PI247_06540 [WCT03949.1]
  PI247_06620 [WCT03964.1]
  PI247_06605 [WCT03961.1]
  PI247_11510 [WCT04875.1]
  PI247_08540 [WCT04327.1]
  PI247_08105 (MshA) [WCT05498.1]
GT20
  PI247_06410 [WCT03925.1]
  PI247_04710 [WCT03612.1]
GT26
  PI247_06625 [WCT03965.1]
GT28
  PI247_16640 (MurG) [WCT00388.1]
GT35
  PI247_18435 (GlgP) [WCT00711.1]
GT39
  PI247_20805 [WCT05654.1]
GT51
  PI247_28210 [WCT05714.1]
  PI247_28510 [WCT02611.1]
  PI247_02475 [WCT05439.1]
GT53
  PI247_01175 [WCT05728.1]
  PI247_01170 [WCT02951.1]
  PI247_16140 [WCT05601.1]
GT81
  PI247_19785 [WCT00957.1]
GT85
  PI247_01210 [WCT05729.1]
GT87
  PI247_02020 [WCT03106.1]
  PI247_14095 [WCT05352.1]
  PI247_08900 [WCT04390.1]
GT89
  PI247_01115 (ZomB) [WCT02940.1]
GT119
  PI247_16645 (FtsW) [WCT00389.1]
  PI247_22815 (FtsW) [WCT01527.1]
  PI247_00125 [WCT02751.1]
GTnc
  PI247_13515 [WCT05247.1]
  PI247_06315 [WCT03907.1]
CE1
  PI247_25800 [WCT02089.1]
  PI247_17035 [WCT00462.1]
  PI247_01125 [WCT02942.1]
  PI247_01120 [WCT02941.1]
CE4
  PI247_22765 (PuuE) [WCT01517.1]
CE9
  PI247_18805 [WCT00777.1]
  PI247_04625 [WCT03595.1]
CE14
  PI247_19905 (MshB) [WCT00980.1]
  PI247_20245 (McA) [WCT05650.1]
CBM48+GH13
  PI247_16500 (TreZ) [WCT00362.1]
  PI247_16405 (GlgX) [WCT00343.1]
  PI247_18445 (GlgB) [WCT00713.1]
  PI247_11465 (GlgX) [WCT04866.1]
CBM50
  PI247_19010 [WCT00816.1]
  PI247_06155 [WCT03878.1]